Glycine biosynthesis in Metabacillus indicus

Class: Amino-acid biosynthesis. Proteins placed by automatic annotation (unreviewed entries).

Sub-pathway: glycine from L-serine
Step 1 of 1: glycine hydroxymethyltransferase (EC 2.1.2.1). Genes: glyA (GS18_0216830, A0A084GP09)
  (6R)-5,10-methylene-5,6,7,8-tetrahydrofolate + glycine + H2O = (6S)-5,6,7,8-tetrahydrofolate + L-serine [RHEA:15481]
